One subsystem of EMBL GEMs Chryseobacterium haifense DSM 19056, a genome-scale metabolic model of Chryseobacterium haifense DSM 19056: 7 reactions and 7 genes.
The model file names no subsystems; reactions are grouped by the subsystem or pathway that their identifiers have in BiGG, VMH, KEGG or MetaCyc, so a group may be only a fragment of its pathway.

1. Ribose-5-phosphate isomerase, EC 5.3.1.6
   Alpha-D-Ribose 5-phosphate <=> D-Ribulose 5-phosphate  (cytosol)
   Genes: WP_088264928.1

2. Ribulose 5-phosphate 3-epimerase, EC 5.1.3.1
   D-Ribulose 5-phosphate <=> D-Xylulose 5-phosphate  (cytosol)
   Genes: WP_088264901.1

3. Transketolase, EC 2.2.1.1
   Alpha-D-Ribose 5-phosphate + D-Xylulose 5-phosphate <=> Glyceraldehyde 3-phosphate + Sedoheptulose 7-phosphate  (cytosol)
   Genes: WP_031502163.1 and WP_088263541.1

4. Transaldolase, EC 2.2.1.2
   Glyceraldehyde 3-phosphate + Sedoheptulose 7-phosphate <=> D-Erythrose 4-phosphate + D-Fructose 6-phosphate  (cytosol)
   Genes: WP_031503698.1

5. Sedoheptulose 1,7-bisphosphate D-glyceraldehyde-3-phosphate-lyase, EC 4.1.2.13
   Sedoheptulose 1,7-bisphosphate <=> Dihydroxyacetone phosphate + D-Erythrose 4-phosphate  (cytosol)
   Genes: WP_031503192.1

6. Transketolase, EC 2.2.1.1
   D-Erythrose 4-phosphate + D-Xylulose 5-phosphate <=> D-Fructose 6-phosphate + Glyceraldehyde 3-phosphate  (cytosol)
   Genes: WP_031502163.1 and WP_088263541.1

7. Phosphofructokinase (s7p), EC 2.7.1.11
   ATP + Sedoheptulose 7-phosphate => ADP + H+ + Sedoheptulose 1,7-bisphosphate  (cytosol)
   Genes: WP_088263594.1

Genes: WP_031503192.1, WP_088263594.1, WP_088264901.1, WP_088264928.1, WP_031503698.1, WP_031502163.1, WP_088263541.1

Subsystem: Pentose phosphate pathway